# Cell cycle organisation > organellar DNA replication > genome stability maintenance > regulatory factor (MSH1)

Organism: Durio zibethinus
Source: MapMan bin assignment (PLAZA 5.0)

Genes assigned to this bin (1):
- Duzib151G0197

Identifier: 13.5.8.5
Parent bin: Cell cycle organisation > organellar DNA replication > genome stability maintenance
